Trehalose biosynthesis in Gossypium aridum

Class: Glycan biosynthesis. Proteins placed by automatic annotation (unreviewed entries).

Member: trehalose-phosphatase (EC 3.1.3.12). Genes: Goari_019209 (A0A7J8WRY8), Goari_020221 (A0A7J8WVC5), Goari_013105 (A0A7J8XDS9), Goari_014542 (A0A7J8XJQ7), Goari_006403 (A0A7J8XNI0), Goari_007199 (A0A7J8XQY0), Goari_007604 (A0A7J8XRH6), Goari_009475 (A0A7J8XX59), Goari_003958 (A0A7J8Y216), Goari_026904 (A0A7J8YQG4)
  alpha,alpha-trehalose 6-phosphate + H2O = alpha,alpha-trehalose + phosphate [RHEA:23420]
